Organism: Arachis duranensis. Proteins placed by automatic annotation (unreviewed entries).

Member: deoxyhypusine monooxygenase (EC 1.14.99.29). Genes: LOC107457770 (A0A6P4BUZ5), LOC107488159 (A0A6P4D9T4)
  [eIF5A protein]-deoxyhypusine + AH2 + O2 = [eIF5A protein]-hypusine + A + H2O [RHEA:14101]

Pathway: eIF5A hypusination (protein modification) in Arachis duranensis.
